One subsystem of AGORA2 Actinomyces viscosus C505, a genome-scale metabolic model of Actinomyces viscosus C505, version 2.01: 13 reactions and 14 genes.

1. L-fucose isomerase, EC 5.3.1.25
   L-fucose <=> L-fuculose  (cytosol)
   Genes: g.2332.peg.1629

2. Fucokinase, EC 2.7.1.52
   ATP + L-fucose => ADP + L-Fucose 1-phosphate + H+  (cytosol)
   Genes: g.2332.peg.2323

3. Mannose-1-Phosphate Guanylyltransferase (GDP), EC 2.7.7.22
   GDP + H+ + D-Mannose 1-phosphate => GDP-alpha-D-mannose(2-) + phosphate  (cytosol)
   Genes: g.2332.peg.1112 or g.2332.peg.1112

4. Alpha-galactosidase (EC 3.2.1.22)
   H2O + mannotriose (beta-1,4) <=> D-Galactose + Melibiose  (cytosol)
   Genes: g.2332.peg.189 or g.2332.peg.1002

5. D-mannitol dehydrogenase, EC 1.1.1.67, 1.1.1.11
   D-Mannitol + NAD+ <=> D-Fructose + H+ + NADH  (cytosol)
   Genes: g.2332.peg.1793

6. Hexokinase (D-Fructose:ATP), EC 2.7.1.1, 2.7.1.4
   ATP + D-Fructose => ADP + D-Fructose 6-phosphate + H+  (cytosol)

7. Mannose-6-Phosphate Isomerase, EC 5.3.1.8
   D-Mannose 6-phosphate <=> D-Fructose 6-phosphate  (cytosol)
   Genes: g.2332.peg.1376

8. Ketohexokinase, EC 2.7.1.3
   ATP + D-Fructose => ADP + D-Fructose 1-phosphate + H+  (cytosol)
   Genes: g.2332.peg.1331 or g.2332.peg.524

9. D-Fructose 1-Phosphate D-Glyceraldehyde-3-Phosphate-Lyase, EC 4.1.2.13
   D-Fructose 1-phosphate <=> Dihydroxyacetone phosphate + D-Glyceraldehyde  (cytosol)
   Genes: g.2332.peg.2146

10. Triokinase, EC 2.7.1.28
   ATP + D-Glyceraldehyde => ADP + Glyceraldehyde 3-phosphate + H+  (cytosol)
   Genes: g.2332.peg.238

11. xylose isomerase, EC 5.3.1.5
   D-glucose <=> D-Fructose  (cytosol)
   Genes: g.2332.peg.88

12. Phosphomannomutase, EC 5.4.2.8
   D-Mannose 1-phosphate <=> D-Mannose 6-phosphate  (cytosol)
   Genes: g.2332.peg.1304

13. rhamnulokinase, EC 2.7.1.5
   ATP + L-Rhamnulose => ADP + H+ + L-Rhamnulose 1-phosphate  (cytosol)
   Genes: g.2332.peg.1749

Genes: g.2332.peg.2146, g.2332.peg.1629, g.2332.peg.2323, g.2332.peg.1331, g.2332.peg.524, g.2332.peg.1112, g.2332.peg.1376, g.2332.peg.189, g.2332.peg.1002, g.2332.peg.1793, g.2332.peg.1304, g.2332.peg.1749, g.2332.peg.238, g.2332.peg.88

Subsystem: Fructose and mannose metabolism